A KEGG organism pathway
Organism: Mycobacteroides chelonae (Prokaryotes > Bacteria > Actinomycetota > Mycobacteroides)
Projected from a reference pathway through KEGG orthologs, so not all of it need apply to this organism.
Only part of this genome's gene assignments is listed here.

## Reactions
* Cholesterol => Cholest-4-en-3-one. Cholesterol + Oxygen <=> Cholest-4-en-3-one + Hydrogen peroxide (R01459, EC 1.1.3.6). Catalysed by cholesterol oxidase: BB28_06095.
* Androstenedione => Androsta-1,4-diene-3,17-dione. Androstenedione + Acceptor <=> Androsta-1,4-diene-3,17-dione + Reduced acceptor (R09884, EC 1.3.99.4). Catalysed by 3-oxosteroid 1-dehydrogenase: BB28_00395.
* 3-Hydroxy-9,10-secoandrosta-1,3,5(10)-triene-9,17-dione => 3,4-Dihydroxy-9,10-secoandrosta-1,3,5(10)-triene-9,17-dione. 3-Hydroxy-9,10-secoandrosta-1,3,5(10)-triene-9,17-dione + Reduced FMN + Oxygen <=> 3,4-Dihydroxy-9,10-secoandrosta-1,3,5(10)-triene-9,17-dione + FMN + H2O (R09819, EC 1.14.14.12). Catalysed by 3-hydroxy-9,10-secoandrosta-1,3,5(10)-triene-9,17-dione monooxygenase reductase component: BB28_02795.
* 3,4-Dihydroxy-9,10-secoandrosta-1,3,5(10)-triene-9,17-dione => 3-Hydroxy-5,9,17-trioxo-4,5:9,10-disecoandrosta-1(10),2-dien-4-oate. 3,4-Dihydroxy-9,10-secoandrosta-1,3,5(10)-triene-9,17-dione + Oxygen <=> 3-Hydroxy-5,9,17-trioxo-4,5:9,10-disecoandrosta-1(10),2-dien-4-oate (R04597, EC 1.13.11.25). Catalysed by 3,4-dihydroxy-9,10-secoandrosta-1,3,5(10)-triene-9,17-dione 4,5-dioxygenase: BB28_02790.
* 3-[(3aS,4S,7aS)-7a-Methyl-1,5-dioxo-octahydro-1H-inden-4-yl]propanoate => 3-[(3aS,4S,7aS)-7a-Methyl-1,5-dioxo-octahydro-1H-inden-4-yl]propanoyl-CoA. ATP + 3-[(3aS,4S,7aS)-7a-Methyl-1,5-dioxo-octahydro-1H-inden-4-yl]propanoate + CoA <=> AMP + Diphosphate + 3-[(3aS,4S,7aS)-7a-Methyl-1,5-dioxo-octahydro-1H-inden-4-yl]propanoyl-CoA (R10769, EC 6.2.1.41). Catalysed by HIP---CoA ligase: BB28_02845.
* 3-[(3aS,4S,7aS)-7a-Methyl-1,5-dioxo-octahydro-1H-inden-4-yl]propanoyl-CoA <=> 3-[(3aS,4S,5R,7aS)-5-Hydroxy-7a-methyl-1-oxooctahydro-1H-inden-4-yl]propanoyl-CoA (R13475, EC 1.1.-.-). Catalysed by hydroxylacyl dehydrogenase: BB28_02855.
* 3-[(3aS,4S,5R,7aS)-5-Hydroxy-7a-methyl-1-oxooctahydro-1H-inden-4-yl]propanoyl-CoA => (2E)-3-[(3aS,4S,5R,7aS)-5-Hydroxy-7a-methyl-1-oxooctahydro-1H-inden-4-yl]prop-2-enoyl-CoA. 3-[(3aS,4S,5R,7aS)-5-Hydroxy-7a-methyl-1-oxooctahydro-1H-inden-4-yl]propanoyl-CoA + Acceptor <=> (2E)-3-[(3aS,4S,5R,7aS)-5-Hydroxy-7a-methyl-1-oxooctahydro-1H-inden-4-yl]prop-2-enoyl-CoA + Reduced acceptor (R13476, EC 1.3.99.-). Catalysed by 5OH-HIP-CoA dehydrogenase: BB28_02830.
* (2E)-3-[(3aS,4S,5R,7aS)-5-Hydroxy-7a-methyl-1-oxooctahydro-1H-inden-4-yl]prop-2-enoyl-CoA => 3-[(3aS,4S,5R,7aS)-5-Hydroxy-7a-methyl-1-oxooctahydro-1H-inden-4-yl]-3-hydroxypropanoyl-CoA. (2E)-3-[(3aS,4S,5R,7aS)-5-Hydroxy-7a-methyl-1-oxooctahydro-1H-inden-4-yl]prop-2-enoyl-CoA + H2O <=> 3-[(3aS,4S,5R,7aS)-5-Hydroxy-7a-methyl-1-oxooctahydro-1H-inden-4-yl]-3-hydroxypropanoyl-CoA (R13477, EC 4.2.1.-). Catalysed by enoyl-CoA hydratase: BB28_23490.
* 3-[(3aS,4S,5R,7aS)-5-Hydroxy-7a-methyl-1-oxooctahydro-1H-inden-4-yl]-3-hydroxypropanoyl-CoA <=> 3-[(3aS,4S,5R,7aS)-5-Hydroxy-7a-methyl-1-oxooctahydro-1H-inden-4-yl]-3-oxopropanoyl-CoA (R13478). Catalysed by 3-hydroxyl acyl-CoA dehydrogenase: BB28_02910.
* 3-[(3aS,4S,5R,7aS)-5-Hydroxy-7a-methyl-1-oxooctahydro-1H-inden-4-yl]-3-oxopropanoyl-CoA => Acetyl-CoA + (3aS,4S,5R,7aS)-5-Hydroxy-7a-methyl-1-oxooctahydro-1H-indene-4-carboxyl-CoA. 3-[(3aS,4S,5R,7aS)-5-Hydroxy-7a-methyl-1-oxooctahydro-1H-inden-4-yl]-3-oxopropanoyl-CoA + CoA <=> (3aS,4S,5R,7aS)-5-Hydroxy-7a-methyl-1-oxooctahydro-1H-indene-4-carboxyl-CoA + Acetyl-CoA (R13479, EC 2.3.1.16). Catalysed by acetyl-CoA acyltransferase: BB28_04540.
* (3aS,4S,5R,7aS)-5-Hydroxy-7a-methyl-1-oxooctahydro-1H-indene-4-carboxyl-CoA <=> (7aS)-7a-Methyl-1,5-dioxo-2,3,5,6,7,7a-hexahydro-1H-indene-4-carboxyl-CoA (R13480). Catalysed by hydroxylacyl dehydrogenase: BB28_02855; acyl-CoA dehydrogenase: BB28_02885.
* (7aS)-7a-Methyl-1,5-dioxo-2,3,5,6,7,7a-hexahydro-1H-indene-4-carboxyl-CoA => (3R)-2-(2-carboxyethyl)-3-methyl-6-oxocyclohex-1-ene-1-carboxyl-CoA. (7aS)-7a-Methyl-1,5-dioxo-2,3,5,6,7,7a-hexahydro-1H-indene-4-carboxyl-CoA + H2O <=> (3R)-2-(2-carboxyethyl)-3-methyl-6-oxocyclohex-1-ene-1-carboxyl-CoA (R13481, EC 4.1.-.-). Catalysed by HIEC-CoA hydrolase: BB28_02900.
* (3R)-2-(2-carboxyethyl)-3-methyl-6-oxocyclohex-1-ene-1-carboxyl-CoA => 9-Carboxy-6-methyl-3,7-dioxononanoyl-CoA. (3R)-2-(2-carboxyethyl)-3-methyl-6-oxocyclohex-1-ene-1-carboxyl-CoA + H2O <=> 9-Carboxy-6-methyl-3,7-dioxononanoyl-CoA (R13482, EC 4.1.-.-). Catalysed by COCHEA-CoA hydrolase alpha subunit: BB28_02895; COCHEA-CoA hydrolase beta subunit: BB28_02890.
* 9-Carboxy-6-methyl-3,7-dioxononanoyl-CoA => Acetyl-CoA + 7-Carboxy-4-methyl-5-oxoheptanoyl-CoA. 9-Carboxy-6-methyl-3,7-dioxononanoyl-CoA + CoA <=> 7-Carboxy-4-methyl-5-oxoheptanoyl-CoA + Acetyl-CoA (R13483, EC 2.3.1.16). Catalysed by acetyl-CoA acyltransferase: BB28_04540.
* 7-Carboxy-4-methyl-5-oxoheptanoyl-CoA => (2E)-7-Carboxy-4-methyl-5-oxohept-2-enoyl-CoA. 7-Carboxy-4-methyl-5-oxoheptanoyl-CoA + Acceptor <=> (2E)-7-Carboxy-4-methyl-5-oxohept-2-enoyl-CoA + Reduced acceptor (R13484, EC 1.3.99.-). Catalysed by acyl-CoA dehydrogenase: BB28_02840.
* Delta4-Dafachronic acid => (25S)-3-Oxocholest-4-en-26-oyl-CoA. ATP + Delta4-Dafachronic acid + CoA <=> AMP + Diphosphate + (25S)-3-Oxocholest-4-en-26-oyl-CoA (R10770, EC 6.2.1.42). Catalysed by 3-oxocholest-4-en-26-oate---CoA ligase: BB28_21435.
* (25S)-3-Oxocholest-4-en-26-oyl-CoA => 3-Oxocholest-4,24-dien-26-oyl-CoA. (25S)-3-Oxocholest-4-en-26-oyl-CoA + Acceptor <=> 3-Oxocholest-4,24-dien-26-oyl-CoA + Reduced acceptor (R13463, EC 1.3.99.-). Catalysed by 3-oxocholest-4-en-26-oyl-CoA dehydrogenase beta subunit: BB28_21415.
* (25R)-3-Oxocholest-4-en-26-oate => (25R)-3-Oxocholest-4-en-26-oyl-CoA. (25R)-3-Oxocholest-4-en-26-oate + ATP + CoA <=> (25R)-3-Oxocholest-4-en-26-oyl-CoA + AMP + Diphosphate (R13461, EC 6.2.1.42). Catalysed by 3-oxocholest-4-en-26-oate---CoA ligase: BB28_21435.
* (25R)-3-Oxocholest-4-en-26-oyl-CoA <=> (25S)-3-Oxocholest-4-en-26-oyl-CoA (R13462, EC 5.1.99.4). Catalysed by alpha-methylacyl-CoA racemase: BB28_03935.
* 5alpha-Androstane-3,17-dione => Androstenedione. 5alpha-Androstane-3,17-dione + Acceptor <=> Androstenedione + Reduced acceptor (R01834, EC 1.3.99.5). Catalysed by 3-oxo-5alpha-steroid 4-dehydrogenase: BB28_02985.
* 3,24-Dioxocholest-4-en-26-oyl-CoA => Propanoyl-CoA + 3-Oxochol-4-en-24-oyl-CoA. 3,24-Dioxocholest-4-en-26-oyl-CoA + CoA <=> 3-Oxochol-4-en-24-oyl-CoA + Propanoyl-CoA (R13467, EC 2.3.1.16). Catalysed by acetyl-CoA acyltransferase: BB28_04540.
* 3-Oxochol-4-en-24-oyl-CoA => 3-Oxochol-4,22-dien-24-oyl-CoA. 3-Oxochol-4-en-24-oyl-CoA + Acceptor <=> 3-Oxochol-4,22-dien-24-oyl-CoA + Reduced acceptor (R13468, EC 1.3.99.-). Catalysed by 3-oxochol-4-en-24-oyl-CoA dehydrogenase: BB28_02760.
* 3,22-Dioxochol-4-en-24-oyl-CoA => Acetyl-CoA + 3-Oxopregnene-20-carboxyl-CoA. 3,22-Dioxochol-4-en-24-oyl-CoA + CoA <=> 3-Oxopregnene-20-carboxyl-CoA + Acetyl-CoA (R13471, EC 2.3.1.16). Catalysed by acetyl-CoA acyltransferase: BB28_04540.
* 3-Oxopregnene-20-carboxyl-CoA => 3-Oxo-4,17-pregnadiene-20-carboxyl-CoA. 3-Oxopregnene-20-carboxyl-CoA + Acceptor <=> 3-Oxo-4,17-pregnadiene-20-carboxyl-CoA + Reduced acceptor (R13472). Catalysed by 3-oxo-4-pregnene-20-carboxyl-CoA dehydrogenase alpha subunit: BB28_02940; 3-oxo-4-pregnene-20-carboxyl-CoA dehydrogenase beta subunit: BB28_02945.
* 3-Oxo-4,17-pregnadiene-20-carboxyl-CoA => 17-Hydroxy-3-oxo-4-pregnene-20-carboxyl-CoA. 3-Oxo-4,17-pregnadiene-20-carboxyl-CoA + H2O <=> 17-Hydroxy-3-oxo-4-pregnene-20-carboxyl-CoA (R13473, EC 4.2.1.-). Catalysed by 3-oxo-4,17-pregnadiene-20-carboxyl-CoA hydratase alpha subunit: BB28_02950; 3-oxo-4,17-pregnadiene-20-carboxyl-CoA hydratase beta subunit: BB28_02955.
* 17-Hydroxy-3-oxo-4-pregnene-20-carboxyl-CoA => Propanoyl-CoA + Androstenedione. 17-Hydroxy-3-oxo-4-pregnene-20-carboxyl-CoA <=> Androstenedione + Propanoyl-CoA (R13474, EC 4.1.3.-). Catalysed by 17-hydroxy-3-oxo-4-pregnene-20-carboxyl-CoA lyase: BB28_02960.

Name of this pathway: Steroid degradation - Mycobacteroides chelonae
KEGG pathway mche00984
Class: Metabolism > Xenobiotics biodegradation and metabolism
